L-serine biosynthesis in Mycolicibacterium doricum

Class: Amino-acid biosynthesis. Proteins placed by automatic annotation (unreviewed entries).

Sub-pathway: L-serine from 3-phospho-D-glycerate
Step 1 of 3: phosphoglycerate dehydrogenase (EC 1.1.1.95); 2-oxoglutarate reductase (EC 1.1.1.399). Genes: AWC01_05865 (A0A1X1TFW5)
  (2R)-3-phosphoglycerate + NAD(+) = 3-phosphooxypyruvate + NADH + H(+) [RHEA:12641]
  (R)-2-hydroxyglutarate + NAD(+) = 2-oxoglutarate + NADH + H(+) [RHEA:49612]
Step 2 of 3: phosphoserine transaminase (EC 2.6.1.52). Genes: serC (AWC01_17320, A0A1X1SY46)
  O-phospho-L-serine + 2-oxoglutarate = 3-phosphooxypyruvate + L-glutamate [RHEA:14329]
  4-(phosphooxy)-L-threonine + 2-oxoglutarate = (R)-3-hydroxy-2-oxo-4-phosphooxybutanoate + L-glutamate [RHEA:16573]
Step 3 of 3: phosphoserine phosphatase (EC 3.1.3.3). Genes: AWC01_06090 (A0A1X1TG82)
  O-phospho-L-serine + H2O = L-serine + phosphate [RHEA:21208]
  O-phospho-D-serine + H2O = D-serine + phosphate [RHEA:24873]
